Purine nucleoside salvage in Williamwhitmania taraxaci

Class: Purine metabolism. Proteins placed by automatic annotation (unreviewed entries).

Other members. Genes: SAMN05216323_106620 (A0A1G6QVP6)
